Hexose metabolism in Camellia sinensis

Class: Carbohydrate metabolism. Proteins placed by automatic annotation (unreviewed entries).

Member: aldose 1-epimerase (EC 5.1.3.3). Genes: HYC85_004854 (A0A7J7HYA2), HYC85_005758 (A0A7J7I0D9), HYC85_005757 (A0A7J7I0E0)
  alpha-D-glucose = beta-D-glucose [RHEA:10264]
Member: hexokinase (EC 2.7.1.1). Genes: HK (V5RA12), V9XSX6, HYC85_026328 (A0A7J7G3D2)
  a D-hexose + ATP = a D-hexose 6-phosphate + ADP + H(+) [RHEA:22740]
  D-fructose + ATP = D-fructose 6-phosphate + ADP + H(+) [RHEA:16125]
Other members. Genes: V9XTQ9, A0A024CJY3, HXK4 (A0A218KGS8), HXK3 (A0A218KGT4), HXK2 (A0A219T4C7), HYC85_032221 (A0A7J7FUM0), HYC85_024542 (A0A7J7GCL5), HYC85_008857 (A0A7J7HUT0), HYC85_002319 (A0A7J7I7W5)
